# Amino sugar and nucleotide sugar metabolism - Peptostreptococcus anaerobius
KEGG pathway panb00520
Organism: Peptostreptococcus anaerobius (Prokaryotes > Bacteria > Clostridia > Peptostreptococcus)
Derived from the reference map by orthology, which does not show that the pathway is active here.
Only part of this genome's gene assignments is listed here.
Class: Metabolism > Glycan biosynthesis and metabolism

UDP-MurNAc biosynthesis, Fru-6P => UDP-MurNAc (module M00995, complete in this genome)
Step 1: D-Fructose 6-phosphate => D-Glucosamine 6-phosphate. L-Glutamine + D-Fructose 6-phosphate <=> L-Glutamate + D-Glucosamine 6-phosphate (R00768, EC 2.6.1.16). Catalysed by glutamine---fructose-6-phosphate transaminase (isomerizing): glmS (M1L67_09210).
Step 2: D-Glucosamine 6-phosphate <=> alpha-D-Glucosamine 1-phosphate. Reaction R02060.
Step 3: alpha-D-Glucosamine 1-phosphate => N-Acetyl-alpha-D-glucosamine 1-phosphate. Acetyl-CoA + alpha-D-Glucosamine 1-phosphate <=> CoA + N-Acetyl-alpha-D-glucosamine 1-phosphate (R05332, EC 2.3.1.157). Catalysed by bifunctional UDP-N-acetylglucosamine pyrophosphorylase / glucosamine-1-phosphate N-acetyltransferase: glmU (M1L67_01190).
Step 4: N-Acetyl-alpha-D-glucosamine 1-phosphate => UDP-N-acetyl-alpha-D-glucosamine. UTP + N-Acetyl-alpha-D-glucosamine 1-phosphate <=> Diphosphate + UDP-N-acetyl-alpha-D-glucosamine (R00416, EC 2.7.7.23). Catalysed by bifunctional UDP-N-acetylglucosamine pyrophosphorylase / glucosamine-1-phosphate N-acetyltransferase: glmU.
Step 5: UDP-N-acetyl-alpha-D-glucosamine => UDP-N-acetyl-3-(1-carboxyvinyl)-D-glucosamine. Phosphoenolpyruvate + UDP-N-acetyl-alpha-D-glucosamine <=> UDP-N-acetyl-3-(1-carboxyvinyl)-D-glucosamine + Orthophosphate (R00660, EC 2.5.1.7). Catalysed by UDP-N-acetylglucosamine 1-carboxyvinyltransferase: murA (M1L67_08620).
Step 6: UDP-N-acetyl-3-(1-carboxyvinyl)-D-glucosamine => UDP-N-acetylmuramate. Reaction R03191 or R03192.

Further reactions
UDP-glucose <=> UDP-alpha-D-galactose (R00291, EC 5.1.3.2). Catalysed by UDP-glucose 4-epimerase: galE (M1L67_05470).
UDP-N-acetyl-alpha-D-glucosamine <=> UDP-N-acetyl-D-mannosamine (R00420, EC 5.1.3.14). Catalysed by UDP-N-acetylglucosamine 2-epimerase (non-hydrolysing): wecB (M1L67_08600).
N-Acetyl-D-glucosamine 6-phosphate => D-Glucosamine 6-phosphate. N-Acetyl-D-glucosamine 6-phosphate + H2O <=> D-Glucosamine 6-phosphate + Acetate (R02059, EC 3.5.1.25). Catalysed by N-acetylglucosamine-6-phosphate deacetylase: nagA (M1L67_06835).
alpha-D-Glucose 6-phosphate <=> beta-D-Fructose 6-phosphate (R02740, EC 5.3.1.9). Catalysed by glucose-6-phosphate isomerase: M1L67_01140.
alpha-D-Glucose 6-phosphate <=> D-Fructose 6-phosphate (R13199, EC 5.3.1.9). Catalysed by glucose-6-phosphate isomerase: M1L67_01140.

Modules complete in this genome
UDP-GlcNAc biosynthesis, prokaryotes, Fru-6P => UDP-GlcNAc (M00909)
UDP-MurNAc biosynthesis, Fru-6P => UDP-MurNAc (M00995)
